# Cysteine Biosynthesis (SMP0391727)

Organism: Bradyrhizobium japonicum USDA 6
Category: Metabolite Pathway / Metabolic
Propagated by homology from SMP0000821

## Description
The pathway of cysteine biosynthesis is a two-step conversion starting from L-serine and yielding L-cysteine. L-serine biosynthesis is shown for context. L-cysteine can also be synthesized from sulfate derivatives. The process through L-serine involves a serine acetyltransferase that produces a O-acetylserine which reacts together with hydrogen sulfide through a cysteine synthase complex in order to produce L-cysteine and acetic acid. Hydrogen sulfide is produced from a sulfate. Sulfate reacts with sulfate adenylyltransferase to produce adenosine phosphosulfate. This compound in turn is phosphorylated through a adenylyl-sulfate kinase into a phosphoadenosine phosphosulfate which in turn reacts with a phosphoadenosine phosphosulfate reductase to produce a sulfite. The sulfite reacts with a sulfite reductase to produce the hydrogen sulfide. This pathway shows the second step of cysteine biosynthesis (at genetic level). Both cysteine synthase isozymes undergo the positive control by the cysteine-responsive transcription factor CysB. Only cysteine synthase A (CysK) forms a complex with serine acetyltransferase and it is the only cysteine synthase that is required for cell viability with cysteine-free medium. Cysteine synthases may also work as the sulfur scavenging systemfor sulfur starvation by taking sulfur off of L-cysteine.

## Proteins
Glutamine synthetase; Carboxylic ester hydrolase

## Genes in the diagram
nopE2, thrA, nopE1

## Compounds and other labels in the diagram
3-Phosphoglyceric acid; Acetic acid; Acetyl-CoA; Adenosine 3',5'-diphosphate; Adenosine diphosphate; Adenosine phosphosulfate; Adenosine triphosphate; Coenzyme A; Cysteine-S-sulfate; DL-O-Phosphoserine; Hydrogen Ion; Hydrogen sulfide; L-Cysteine; L-Glutamic acid; L-Serine; NAD; NADH; NADP; NADPH; O-Acetylserine; oxidized thioredoxin ; Oxoglutaric acid; Phosphate; Phosphoadenosine phosphosulfate; Phosphohydroxypyruvic acid; Pyridoxal 5'-phosphate; Pyrophosphate; reduced thioredoxin; Sulfate; Sulfite; Thiosulfate; Water